# Cell cycle organisation > mitosis and meiosis > meiotic recombination > meiotic crossover > class I interference-sensitive crossover pathway > accessory protein (HEI10/ZIP3)

Organism: Trifolium pratense
Source: MapMan bin assignment (PLAZA 5.0)

Genes assigned to this bin (1):
- TPR.G16482

Identifier: 13.3.5.5.1.8
Parent bin: Cell cycle organisation > mitosis and meiosis > meiotic recombination > meiotic crossover > class I interference-sensitive crossover pathway
